Lysine biosynthesis in Gillisia marina CBA3202
Subsystem of EMBL GEMs Gillisia marina CBA3202, a genome-scale metabolic model of Gillisia marina CBA3202. It holds 4 reactions and 2 genes.
The model file names no subsystems; reactions are grouped by the subsystem or pathway that their identifiers have in BiGG, VMH, KEGG or MetaCyc, so a group may be only a fragment of its pathway.

1. Dihydrodipicolinate reductase (NADH) reversible (DHDPRx_r), EC 1.3.1.26
   2,3-Dihydrodipicolinate + H+ + NADH <=> NAD+ + 2,3,4,5-Tetrahydrodipicolinate  (cytosol)

2. L-2,3,4,5-tetrahydrodipicolinate N2-acetyltransferase (THPAT), EC 2.3.1.89
   Acetyl-CoA + H2O + 2,3,4,5-Tetrahydrodipicolinate => CoA + N-Acetyl-L-2-amino-6-oxopimelate  (cytosol)
   Genes: WP_010228296.1

3. E N-acetyl-L,L-diaminopimelate aminotransferase (ADAPAT), EC 2.6.1.-
   L-Glutamate + N-Acetyl-L-2-amino-6-oxopimelate <=> 2-Oxoglutarate + N6-Acetyl-LL-2,6-diaminoheptanedioate  (cytosol)
   Genes: WP_010231194.1

4. N-acetyl-L,L-diaminopimelate deacetylase (DAPDA), EC 3.5.1.47
   H2O + N6-Acetyl-LL-2,6-diaminoheptanedioate <=> LL-2,6-Diaminoheptanedioate + Acetate  (cytosol)